Organism: Lederbergia lenta. Proteins placed by automatic annotation (unreviewed entries).

Sub-pathway: iminoaspartate from L-aspartate (oxidase route)
Step 1 of 1: L-aspartate oxidase (EC 1.4.3.16). Genes: nadB (NCTC4824_02214, A0A2X4W2W9)
  L-aspartate + O2 = iminosuccinate + H2O2 [RHEA:25876]

Sub-pathway: nicotinate D-ribonucleotide from nicotinate
Step 1 of 1: nicotinate phosphoribosyltransferase (EC 6.3.4.21). Genes: NCTC4824_00882 (A0A2X4VML6), NCTC4824_02442 (A0A2X4ZH40)
  5-phospho-alpha-D-ribose 1-diphosphate + nicotinate + ATP + H2O = nicotinate beta-D-ribonucleotide + ADP + phosphate + diphosphate [RHEA:36163]

Sub-pathway: quinolinate from iminoaspartate
Step 1 of 1: quinolinate synthase (EC 2.5.1.72). Genes: nadA (NCTC4824_02212, A0A2X4W6Z9)
  iminosuccinate + dihydroxyacetone phosphate = quinolinate + phosphate + 2 H2O + H(+) [RHEA:25888]

Sub-pathway: nicotinate D-ribonucleotide from quinolinate
Step 1 of 1: nicotinate-nucleotide diphosphorylase (carboxylating) (EC 2.4.2.19). Genes: nadC (NCTC4824_02213, A0A2X4Z2T1)
  nicotinate beta-D-ribonucleotide + CO2 + diphosphate = quinolinate + 5-phospho-alpha-D-ribose 1-diphosphate + 2 H(+) [RHEA:12733]

Sub-pathway: deamido-NAD(+) from nicotinate D-ribonucleotide
Step 1 of 1: nicotinate-nucleotide adenylyltransferase (EC 2.7.7.18). Genes: nadD (NCTC4824_01627, A0A2X4VYL5)
  nicotinate beta-D-ribonucleotide + ATP + H(+) = deamido-NAD(+) + diphosphate [RHEA:22860]

Sub-pathway: NAD(+) from deamido-NAD(+) (ammonia route)
Step 1 of 1: NAD(+) synthase (EC 6.3.1.5). Genes: nadE (NCTC4824_00883, A0A2X4W011)
  deamido-NAD(+) + NH4(+) + ATP = AMP + diphosphate + NAD(+) + H(+) [RHEA:21188]

Pathway: NAD(+) biosynthesis (cofactor biosynthesis) in Lederbergia lenta.
